Organism: Aythya fuligula. Proteins placed by automatic annotation (unreviewed entries).

Member: tetrahydrofolate synthase (EC 6.3.2.17). Genes: FPGS (A0A6J3DYF7)
  (6S)-5,6,7,8-tetrahydrofolyl-(gamma-L-Glu)(n) + L-glutamate + ATP = (6S)-5,6,7,8-tetrahydrofolyl-(gamma-L-Glu)(n+1) + ADP + phosphate + H(+) [RHEA:10580]

Pathway: tetrahydrofolylpolyglutamate biosynthesis (cofactor biosynthesis) in Aythya fuligula.
